Organism: Elaeis guineensis
Source: MapMan bin assignment (PLAZA 5.0)

Genes assigned to this bin (2):
- p5.00_sc00039_p0068
- p5.00_sc00104_p0055

MapMan bin: Solute transport > primary active transport > V-type ATPase complex > peripheral V1 subcomplex > subunit F
Identifier: 24.1.1.2.6
Parent bin: Solute transport > primary active transport > V-type ATPase complex > peripheral V1 subcomplex
